MapMan bin: Protein homeostasis > ubiquitin-proteasome system > ubiquitin-fold protein conjugation > ubiquitin conjugation (ubiquitylation) > ubiquitin-ligase E3 activities > RBR-type E3 ligase activities > E3 ubiquitin ligase (RBR-Helicase)
Species: Triticum dicoccoides
Database: MapMan bin assignment (PLAZA 5.0)
Identifier: 19.2.2.1.4.4.3
Parent bin: Protein homeostasis > ubiquitin-proteasome system > ubiquitin-fold protein conjugation > ubiquitin conjugation (ubiquitylation) > ubiquitin-ligase E3 activities > RBR-type E3 ligase activities

Genes assigned to this bin (5):
LOC119275105, LOC119299597, TRIDC2AG020750, TRIDC3AG013700, TRIDC5BG013160
